Disinhibition of SNARE formation

Organism: Canis familiaris
Source: Reactome R-CFA-114516

Inferred computationally, by protein orthology, from the curated human pathway; names of forms and residue numbers follow that pathway's proteins.

Parent pathway: Response to elevated platelet cytosolic Ca2+

Evidence (PubMed): 24588354, 16038056, 8455717, 29066949

Steps (the source gives no order):

(1) Phosphorylation of Platelet Sec-1
STXBP3 + ATP -> p-STXBP3 + ADP
Location: cytosol
Catalyst: Activated conventional protein kinase C [plasma membrane], calcium,diacylglycerol-dependent serine/threonine kinase activity (EC 2.7.11.13)
Where:
  p-STXBP3: with phosphorylated residue
  Activated conventional protein kinase C = any of Activated PKC alpha, Activated PKC beta, Activated PKC gamma
  Activated PKC alpha = complex of 2 Ca2+, DAG, PRKCA, PS
  DAG = 1,2-diacyl-sn-glycerol
  PS = 3-sn-phosphatidyl-L-serine
  Activated PKC beta = complex of 3 Ca2+, DAG, PS, PRKCB
  Activated PKC gamma = complex of 3 Ca2+, DAG, PS, PRKCG
Evidence (PubMed): 10194441
Follows, from another pathway: Activation of conventional Protein Kinase C (in Response to elevated platelet cytosolic Ca2+)

(2) Phosphorylation of Syntaxin-4
ATP + STX4 -> p-STX4 + ADP
Location: cytosol
Catalyst: Activated conventional protein kinase C [plasma membrane], calcium,diacylglycerol-dependent serine/threonine kinase activity (EC 2.7.11.13)
Where:
  p-STX4: with phosphorylated residue
Evidence (PubMed): 10856305
Follows, from another pathway: Activation of conventional Protein Kinase C (in Response to elevated platelet cytosolic Ca2+)

Members (5): PRKCA, PRKCB, PRKCG, STX4, STXBP3